Organism: Strongyloides ratti. Proteins placed by automatic annotation (unreviewed entries).

Member: cholesterol 7-desaturase (EC 1.14.19.21). Genes: SRAE_2000135900 (A0A090LAF2)
  cholesterol + NADPH + O2 + H(+) = 7-dehydrocholesterol + NADP(+) + 2 H2O [RHEA:45024]
  cholesterol + NADH + O2 + H(+) = 7-dehydrocholesterol + NAD(+) + 2 H2O [RHEA:51644]

Pathway: dafachronic acid biosynthesis (steroid hormone biosynthesis) in Strongyloides ratti.
